Purine metabolism in Amphimedon queenslandica
Subsystem of Path2Models BMID000000142200, a genome-scale metabolic model of Amphimedon queenslandica. It holds 85 reactions and 90 genes.
The model assigns no subsystems; reactions are grouped by the KEGG pathway of their KEGG reaction, so a group may be only a fragment of its pathway. Arrows are two-way because the pipeline did not curate directions.

- pyruvate + ATP <=> H(+) + ADP + phosphoenolpyruvate in the intracellular. ATP:pyruvate 2-O-phosphotransferase (EC 2.7.1.40), encoded by LOC100632648 or LOC100633847 or LOC100635383 or LOC100637474 or LOC100639531 or LOC100641985.
- H(+) + pyruvate + GTP <=> H(+) + GDP(2-) + phosphoenolpyruvate in the intracellular. GTP:pyruvate 2-O-phosphotransferase (EC 2.7.1.40), encoded by LOC100632648 or LOC100633847 or LOC100635383 or LOC100637474 or LOC100639531 or LOC100641985.
- thioredoxin + GDP(2-) <=> thioredoxin disulfide + H2O + dGDP in the intracellular. 2'-Deoxyguanosine 5'-diphosphate:oxidized-thioredoxin 2'-oxidoreductase (EC 1.17.4.1), encoded by LOC100638359 or LOC100638722.
- dGDP + ADP <=> ATP + dGMP(2-) in the intracellular. ATP:dGMP phosphotransferase (EC 2.7.4.12, 2.7.4.8), encoded by LOC100637674.
- H2O + dGMP(2-) <=> 2'-deoxyguanosine + phosphate in the intracellular. 2'-Deoxyguanosine 5'-monophosphate phosphohydrolase (EC 3.1.3.2, 3.1.3.31, 3.1.3.5, 3.1.3.6, 3.6.1.11), encoded by LOC100632230.
- guanine + 2-deoxy-alpha-D-ribose 1-phosphate(2-) <=> 2'-deoxyguanosine + phosphate in the intracellular. Deoxyguanosine:orthophosphate ribosyltransferase (EC 2.4.2.1, 2.4.2.4), encoded by LOC100635928 or 100637528.
- H(+) + dGMP(2-) + ADP <=> ATP + 2'-deoxyguanosine in the intracellular. ATP:deoxyguanosine 5'-phosphotransferase (EC 2.7.1.113, 2.7.1.74), encoded by LOC100632230.
- H2O + dGTP(3-) <=> H(+) + diphosphate(3-) + dGMP(2-) in the intracellular. 2'-Deoxyguanosine 5'-triphosphate diphosphohydrolase (EC 3.5.4.25, 3.6.1.-, 3.6.1.19, 3.6.1.23, 3.6.1.55, 3.6.1.56), encoded by LOC100632437.
- ATP <=> diphosphate(3-) + 3',5'-cyclic AMP(1-) in the intracellular. ATP diphosphate-lyase (cyclizing; 3',5'-cyclic-AMP-forming) (EC 4.6.1.1), encoded by LOC100636693 or LOC100637659 or LOC100641421.
- H2O + 3',5'-cyclic AMP(1-) <=> H(+) + AMP in the intracellular. adenosine 3',5'-phosphate 5'-nucleotidohydrolase (EC 3.1.4.17, 3.1.4.53), encoded by LOC100631409 or LOC100632573 or LOC100638945 or LOC100639323.
- ATP + A 3'-phosphopolynucleotide <=> diphosphate(3-) + A 3'-phosphopolynucleotide in the intracellular. ATP:polynucleotide adenylyltransferase (EC 2.7.7.19, 2.7.7.48, 2.7.7.6), encoded by LOC100631571 or LOC100631936 or LOC100632674 or LOC100632797 or LOC100633337 or LOC100633937 or 100634005 or LOC100634236 or LOC100634388 or LOC100634440 or LOC100634806 or LOC100635196 or LOC100636102 or LOC100636270 or LOC100636582 or 100636835 or LOC100637249 or LOC100637834 or LOC100639910 or LOC100639960 or LOC100640211 or LOC100641262 or LOC100641324 or LOC100642092.
- A 3'-phosphopolynucleotide + phosphate <=> A 3'-phosphopolynucleotide + ADP in the intracellular. polyribonucleotide:phosphate adenylyltransferase (EC 2.7.7.8), encoded by LOC100639188.
- A 3'-phosphopolynucleotide + phosphate <=> GDP(2-) + A 3'-phosphopolynucleotide in the intracellular. polyribonucleotide:phosphate guanylyltransferase (EC 2.7.7.8), encoded by LOC100639188.
- A 3'-phosphopolynucleotide + GTP <=> diphosphate(3-) + A 3'-phosphopolynucleotide in the intracellular. GTP:RNA guanylyltransferase (DNA-directed) (EC 2.7.7.48, 2.7.7.6), encoded by LOC100631571 or LOC100631936 or LOC100632674 or LOC100632797 or LOC100633337 or LOC100633937 or 100634005 or LOC100634236 or LOC100634388 or LOC100634440 or LOC100634806 or LOC100635196 or LOC100636102 or LOC100636270 or LOC100636582 or 100636835 or LOC100637249 or LOC100637834 or LOC100639910 or LOC100639960 or LOC100640211 or LOC100641262 or LOC100641324 or LOC100642092.
- diphosphate(3-) + DNA <=> dATP + DNA in the intracellular. Deoxyadenosine 5'-triphosphate:DNA deoxynucleotidyltransferase (DNA-directed) (EC 2.7.7.7), encoded by LOC100631990 or LOC100632272 or LOC100632432 or LOC100635013 or LOC100635297 or LOC100636363 or LOC100636502 or LOC100639739 or LOC100640956 or LOC100641853 or LOC100640381.
- ATP + dADP <=> dATP + ADP in the intracellular. ATP:dADP phosphotransferase (EC 2.7.4.6), encoded by LOC100635383 or LOC100637474 or LOC100639531 or LOC100641985 or LOC100632648 or LOC100633847.
- pyruvate + dATP <=> H(+) + dADP + phosphoenolpyruvate in the intracellular. dATP:pyruvate 2-O-phosphotransferase (EC 2.7.1.40), encoded by LOC100632648 or LOC100633847 or LOC100635383 or LOC100637474 or LOC100639531 or LOC100641985.
- thioredoxin + ADP <=> thioredoxin disulfide + H2O + dADP in the intracellular. 2'-Deoxyadenosine 5'-diphosphate:oxidized-thioredoxin 2'-oxidoreductase (EC 1.17.4.1), encoded by LOC100638359 or LOC100638722.
- dADP + ADP <=> ATP + dAMP in the intracellular. ATP:dAMP phosphotransferase (EC 2.7.4.11, 2.7.4.3), encoded by LOC100635347 or LOC100642136.
- H2O + dAMP <=> 2'-deoxyadenosine + phosphate in the intracellular. 2'-Deoxyadenosine 5'-monophosphate phosphohydrolase (EC 3.1.3.5), encoded by LOC100632230.
- H(+) + H2O + 2'-deoxyadenosine <=> NH4(+) + 2'-deoxyinosine in the intracellular. Deoxyadenosine aminohydrolase (EC 3.5.4.17, 3.5.4.4), encoded by LOC100634558.
- hypoxanthine + 2-deoxy-alpha-D-ribose 1-phosphate(2-) <=> phosphate + 2'-deoxyinosine in the intracellular. Deoxyinosine:orthophosphate ribosyltransferase (EC 2.4.2.1, 2.4.2.4), encoded by LOC100635928 or 100637528.
- H(+) + AMP + H2O <=> IMP(2-) + NH4(+) in the intracellular. AMP aminohydrolase (EC 3.5.4.17, 3.5.4.6), encoded by LOC100635902.
- H(+) + IMP(2-) + L-aspartate(1-) + GTP <=> 2 H(+) + GDP(2-) + N(6)-(1,2-dicarboxylatoethyl)-AMP(4-) + phosphate in the intracellular. IMP:L-aspartate ligase (GDP-forming) (EC 6.3.4.4), encoded by LOC100638812.
- AMP + fumarate(2-) <=> N(6)-(1,2-dicarboxylatoethyl)-AMP(4-) in the intracellular. N6-(1,2-dicarboxyethyl)AMP AMP-lyase (fumarate-forming) (EC 4.3.2.2), encoded by LOC100641035.
- H2O + GDP(2-) <=> H(+) + GMP(3-) + phosphate in the intracellular. GDP phosphohydrolase (EC 3.6.1.42, 3.6.1.5, 3.6.1.6), encoded by LOC100640703 or LOC100640578.
- 2 H(+) + GMP(3-) + NADPH <=> IMP(2-) + NH4(+) + NADP(+) in the intracellular. inosine-5'-phosphate:NADP+ oxidoreductase (aminating) (EC 1.6.6.8, 1.7.1.7), encoded by LOC100635295.
- inosine + phosphate <=> IMP(2-) + H2O in the intracellular. Inosine 5'-monophosphate phosphohydrolase (EC 3.1.3.1, 3.1.3.31, 3.1.3.5), encoded by LOC100632230.
- H2O + IDP <=> H(+) + IMP(2-) + phosphate in the intracellular. IDP phosphohydrolase (EC 3.1.3.2, 3.1.3.31, 3.6.1.15, 3.6.1.42, 3.6.1.5, 3.6.1.6, 3.6.1.9, 3.6.4.9), encoded by LOC100640703 or LOC100640578 or LOC100632565.
- H(+) + NADH(2-) + 5'-xanthylate(2-) <=> IMP(2-) + H2O + NAD(+) in the intracellular. IMP:NAD+ oxidoreductase (EC 1.1.1.205), encoded by LOC100638050.
- hypoxanthine + 5-phosphoribosyl diphosphate <=> diphosphate(3-) + IMP(2-) in the intracellular. IMP:diphosphate phospho-D-ribosyltransferase (EC 2.4.2.8), encoded by LOC100637368.
- H2O + ITP(3-) <=> H(+) + diphosphate(3-) + IMP(2-) in the intracellular. Inosine 5'-triphosphate pyrophosphohydrolase (EC 3.6.1.-, 3.6.1.19, 3.6.1.8), encoded by LOC100632437.
- hypoxanthine + D-ribose 5-phosphate <=> IMP(2-) + H2O in the intracellular. 5'-Inosinate phosphoribohydrolase (EC 3.2.2.12), encoded by LOC100637368.
- 2 H(+) + diphosphate(3-) + GMP(3-) + AMP <=> NH4(+) + 5'-xanthylate(2-) + ATP in the intracellular. Xanthosine-5'-phosphate:ammonia ligase (AMP-forming) (EC 6.3.4.1, 6.3.5.2), encoded by LOC100636905.
- H(+) + H2O + adenosine <=> NH4(+) + inosine in the intracellular. Adenosine aminohydrolase (EC 3.5.4.4), encoded by LOC100634558.
- hypoxanthine + alpha-D-ribose 1-phosphate(2-) <=> inosine + phosphate in the intracellular. inosine:phosphate alpha-D-ribosyltransferase (EC 2.4.2.1, 2.4.2.15, 2.4.2.44), encoded by LOC100635928 or 100637528.
- H(+) + H2O + guanine <=> NH4(+) + 9H-xanthine in the intracellular. Guanine aminohydrolase (EC 3.5.4.3), encoded by LOC100640526.
- hydrogen peroxide + 7,9-dihydro-1H-purine-2,6,8(3H)-trione <=> 9H-xanthine + H2O + dioxygen in the intracellular. Xanthine:oxygen oxidoreductase (EC 1.17.3.2), encoded by LOC100631741 or LOC100640399.
- H2O + hypoxanthine + dioxygen <=> 9H-xanthine + hydrogen peroxide in the intracellular. Hypoxanthine:oxygen oxidoreductase (EC 1.17.1.4, 1.17.3.2, 1.2.3.11), encoded by LOC100631741 or LOC100640399.
- 9H-xanthine + alpha-D-ribose 1-phosphate(2-) <=> xanthosine + phosphate in the intracellular. Xanthosine:orthophosphate ribosyltransferase (EC 2.4.2.-, 2.4.2.1), encoded by LOC100635928 or 100637528.
- H2O + 5'-xanthylate(2-) <=> xanthosine + phosphate in the intracellular. Xanthosine 5'-phosphate phosphohydrolase (EC 3.1.3.5), encoded by LOC100632230.
- 9H-xanthine + 5-phosphoribosyl diphosphate <=> diphosphate(3-) + 5'-xanthylate(2-) in the intracellular. XMP:pyrophosphate phosphoribosyltransferase (EC 2.4.2.22, 2.4.2.8), encoded by LOC100637368.
- H2O + 5'-xanthylate(2-) + ATP + L-glutamine zwitterion <=> 2 H(+) + diphosphate(3-) + GMP(3-) + AMP + L-glutamate in the intracellular. Xanthosine-5'-phosphate:L-glutamine amido-ligase (AMP-forming) (EC 6.3.4.1, 6.3.5.2), encoded by LOC100636905.
- guanosine + phosphate <=> GMP(3-) + H2O in the intracellular. Guanosine 5'-monophosphate phosphohydrolase (EC 3.1.3.1, 3.1.3.2, 3.1.3.25, 3.1.3.31, 3.1.3.5, 3.1.3.6, 3.6.1.11), encoded by LOC100632230.
- guanine + 5-phosphoribosyl diphosphate <=> diphosphate(3-) + GMP(3-) in the intracellular. GMP:diphosphate 5-phospho-alpha-D-ribosyltransferase (EC 2.4.2.22, 2.4.2.7, 2.4.2.8), encoded by LOC100637368.
- H(+) + GMP(3-) + ATP <=> GDP(2-) + ADP in the intracellular. ATP:GMP phosphotransferase (EC 2.7.4.8), encoded by LOC100637674.
- H(+) + guanosine 3',5'-bis(diphosphate) + H2O <=> diphosphate(3-) + GDP(2-) in the intracellular. guanosine-3',5'-bis(diphosphate) 3'-diphosphohydrolase (EC 3.1.7.2), encoded by LOC100637024.
- H(+) + H2O + GTP <=> H(+) + GDP(2-) + phosphate in the intracellular. GTP phosphohydrolase (EC 3.6.1.15, 3.6.1.3, 3.6.1.5, 3.6.5.-, 3.6.5.1, 3.6.5.2, 3.6.5.3, 3.6.5.4, 3.6.5.5, 3.6.5.6, 3.6.5.n1), encoded by LOC100640703.
- H(+) + GTP + ADP <=> ATP + GDP(2-) in the intracellular. ATP:GDP phosphotransferase (EC 2.7.4.6, 2.7.4.8), encoded by LOC100635383 or LOC100637474 or LOC100639531 or LOC100641985 or LOC100632648 or LOC100633847.
- diphosphate(3-) + 3',5'-cyclic GMP(1-) <=> GTP in the intracellular. GTP diphosphate-lyase (cyclizing; 3',5'-cyclic-GMP-forming) (EC 4.6.1.1, 4.6.1.2), encoded by LOC100633664 or LOC100636320 or LOC100636693 or LOC100637659 or LOC100641421.
- diphosphate(3-) + DNA <=> dGTP(3-) + DNA in the intracellular. Deoxyguanosine 5'-triphosphate:DNA deoxynucleotidyltransferase (DNA-directed) (EC 2.7.7.7), encoded by LOC100631990 or LOC100632272 or LOC100632432 or LOC100635013 or LOC100635297 or LOC100636363 or LOC100636502 or LOC100639739 or LOC100640956 or LOC100641853 or LOC100640381.
- H(+) + ATP + dGDP <=> dGTP(3-) + ADP in the intracellular. ATP:dGDP phosphotransferase (EC 2.7.4.6), encoded by LOC100635383 or LOC100637474 or LOC100639531 or LOC100641985 or LOC100632648 or LOC100633847.
- pyruvate + dGTP(3-) <=> H(+) + dGDP + phosphoenolpyruvate in the intracellular. dGTP:pyruvate 2-O-phosphotransferase (EC 2.7.1.40), encoded by LOC100632648 or LOC100633847 or LOC100635383 or LOC100637474 or LOC100639531 or LOC100641985.
- H(+) + ATP + sulfate <=> diphosphate(3-) + adenosine 5'-phosphosulfate in the intracellular. ATP:sulfate adenylyltransferase (EC 2.7.7.4), encoded by LOC100637112.
- H(+) + 3'-phosphoadenosine-5'-phosphosulfate + ADP <=> adenosine 5'-phosphosulfate + ATP in the intracellular. ATP:adenylylsulfate 3'-phosphotransferase (EC 2.7.1.25), encoded by LOC100637112 or LOC100635317 or LOC100640237.
- H2O + GTP <=> H(+) + diphosphate(3-) + GMP(3-) in the intracellular. GTP diphosphohydrolase (diphosphate-forming) (EC 3.5.4.25, 3.6.1.19, 3.6.1.55, 3.6.1.8, 3.6.1.9), encoded by LOC100632437.
- H2O + 3',5'-cyclic GMP(1-) <=> H(+) + GMP(3-) in the intracellular. Guanosine 3',5'-cyclic phosphate 5'-nucleotidohydrolase (EC 3.1.4.17, 3.1.4.35), encoded by LOC100631409 or LOC100632573 or LOC100634353 or LOC100635061 or LOC100638945 or LOC100639323 or LOC100640664.
- H(+) + diphosphate(3-) + 5'-xanthylate(2-) <=> XTP(3-) + H2O in the intracellular. XTP pyrophosphohydrolase (EC 3.6.1.-, 3.6.1.19), encoded by LOC100632437.
- dITP + H2O <=> H(+) + diphosphate(3-) + dIMP in the intracellular. 2'-Deoxyinosine-5'-triphosphate pyrophosphohydrolase (EC 3.6.1.-, 3.6.1.19), encoded by LOC100632437.
- dIDP + H2O <=> dIMP + phosphate in the intracellular. dIDP + H2O <=> 2'-Deoxyinosine 5'-phosphate + Orthophosphate (EC 3.6.1.64), encoded by LOC100632565.
- H2O + hypoxanthine + NAD(+) <=> H(+) + NADH(2-) + 9H-xanthine in the intracellular. hypoxanthine:NAD+ oxidoreductase (EC 1.1.1.204, 1.17.1.4), encoded by LOC100631741 or LOC100640399.
- H(+) + NADH(2-) + 7,9-dihydro-1H-purine-2,6,8(3H)-trione <=> 9H-xanthine + H2O + NAD(+) in the intracellular. xanthine:NAD+ oxidoreductase (EC 1.1.1.204, 1.17.1.4), encoded by LOC100631741 or LOC100640399.
- adenine + 2-deoxy-alpha-D-ribose 1-phosphate(2-) <=> 2'-deoxyadenosine + phosphate in the intracellular. Deoxyadenosine:orthophosphate ribosyltransferase (EC 2.4.2.1, 2.4.2.4), encoded by LOC100635928 or 100637528.
- H(+) + dAMP + ADP <=> ATP + 2'-deoxyadenosine in the intracellular. ATP:deoxyadenosine 5'-phosphotransferase (EC 2.7.1.74, 2.7.1.76), encoded by LOC100632230.
- H(+) + AMP + 5-phosphoribosyl diphosphate <=> ATP + D-ribose 5-phosphate in the intracellular. ATP:D-ribose-5-phosphate diphosphotransferase (EC 2.7.6.1), encoded by LOC100636142.
- alpha-D-ribose 1-phosphate(2-) <=> D-ribose 5-phosphate in the intracellular. D-Ribose 1,5-phosphomutase (EC 5.4.2.2, 5.4.2.7), encoded by LOC100634538.
- H2O + ADP-D-ribose <=> 2 H(+) + AMP + D-ribose 5-phosphate in the intracellular. ADP-ribose ribophosphohydrolase (EC 3.6.1.-, 3.6.1.13, 3.6.1.21, 3.6.1.53), encoded by LOC100632238.
- H(+) + ATP + 2-(Formamido)-N1-(5-prime-phosphoribosyl)acetamidine <=> H(+) + 5-amino-1-(5-phosphonato-D-ribosyl)imidazol-3-ium + ADP + phosphate in the intracellular. 2-(Formamido)-N1-(5-phosphoribosyl)acetamidine cyclo-ligase (ADP-forming) (EC 6.3.3.1), encoded by 100632260.
- (2S)-2-[5-amino-1-(5-O-phosphonato-beta-D-ribosyl)imidazole-4-carboxamido]succinate <=> 5-amino-1-(5-phospho-D-ribosyl)imidazole-4-carboxamide(2-) + fumarate(2-) in the intracellular. 1-(5'-Phosphoribosyl)-5-amino-4-(N-succinocarboxamide)-imidazole AMP-lyase (EC 4.3.2.2), encoded by LOC100641035.
- 10-formyltetrahydrofolate(2-) + 5-amino-1-(5-phospho-D-ribosyl)imidazole-4-carboxamide(2-) <=> 5-formamido-1-(5-phospho-D-ribosyl)imidazole-4-carboxamide(2-) + (6S)-5,6,7,8-tetrahydrofolate in the intracellular. 10-Formyltetrahydrofolate:5'-phosphoribosyl-5-amino-4-imidazolecarboxamide formyltransferase (EC 2.1.2.3), encoded by 100632260 or LOC100634307.
- H(+) + N(2)-formyl-N(1)-(5-phospho-D-ribosyl)glycinamide(2-) + (6S)-5,6,7,8-tetrahydrofolate <=> 10-formyltetrahydrofolate(2-) + N(1)-(5-phospho-D-ribosyl)glycinamide(1-) in the intracellular. 10-Formyltetrahydrofolate:5'-phosphoribosylglycinamide formyltransferase (EC 2.1.2.2), encoded by 100632260 or LOC100634307.
- H(+) + N(1)-(5-phospho-D-ribosyl)glycinamide(1-) + ADP + phosphate <=> glycine + ATP + 5-phosphonato-D-ribosylaminium(1-) in the intracellular. 5-Phospho-D-ribosylamine:glycine ligase (ADP-forming) (EC 6.3.4.13), encoded by 100632260.
- H2O + ATP <=> H(+) + ADP + phosphate in the intracellular. ATP phosphohydrolase (EC 3.6.3.6), encoded by LOC100640703 or LOC100636451.
- ATP + ADP <=> ATP + ADP in the intracellular. ATP:ADP phosphatransferase (EC 2.4.2.12, 2.7.4.6, 3.6.4.10), encoded by LOC100635383 or LOC100637474 or LOC100639531 or LOC100641985 or LOC100632648 or LOC100633847.
- H2O + ADP <=> H(+) + AMP + phosphate in the intracellular. ADP phosphohydrolase (EC 3.1.3.1, 3.1.3.10, 3.1.3.2, 3.1.3.26, 3.1.3.31, 3.1.3.49, 3.1.3.8, 3.1.4.1, 3.1.4.16, 3.1.4.37, 3.6.1.1, 3.6.1.15, 3.6.1.18, 3.6.1.22, 3.6.1.42, 3.6.1.5, 3.6.1.53, 3.6.1.6, 3.6.1.9, 3.6.3.32, 3.6.4.2, 3.6.4.9), encoded by LOC100640703.
- AMP + ATP <=> 2 ADP in the intracellular. ATP:AMP phosphotransferase (EC 2.7.4.3), encoded by LOC100635347 or LOC100642136.
- H(+) + AMP + ADP <=> adenosine + ATP in the intracellular. ATP:adenosine 5'-phosphotransferase (EC 2.7.1.20, 2.7.1.74), encoded by LOC100636293 or LOC100634027 or LOC100632230.
- adenosine + phosphate <=> AMP + H2O in the intracellular. Adenosine 5'-monophosphate phosphohydrolase (EC 3.1.3.1, 3.1.3.2, 3.1.3.31, 3.1.3.5, 3.1.3.6, 3.6.1.11, 3.6.1.5, 3.6.1.9), encoded by LOC100632230 or LOC100634027 or LOC100636293.
- adenosine + phosphate <=> adenine + alpha-D-ribose 1-phosphate(2-) in the intracellular. Adenosine:phosphate alpha-D-ribosyltransferase (EC 2.4.2.1, 2.4.2.28), encoded by LOC100635928 or 100637528.
- H2O + adenosine <=> adenine + beta-D-ribose in the intracellular. Adenosine ribohydrolase (EC 3.2.2.1, 3.2.2.7, 3.2.2.8), encoded by LOC100635928 or 100637528.
- guanine + alpha-D-ribose 1-phosphate(2-) <=> guanosine + phosphate in the intracellular. guanosine:phosphate alpha-D-ribosyltransferase (EC 2.4.2.1, 2.4.2.15), encoded by LOC100635928 or 100637528.
- dIDP + ATP <=> dITP + ADP in the intracellular. ATP:dIDP phosphotransferase (EC 2.7.4.6), encoded by LOC100635383 or LOC100637474 or LOC100639531 or LOC100641985.
- H2O + P(1),P(3)-bis(5'-adenosyl) triphosphate(4-) <=> 2 H(+) + AMP + ADP in the intracellular. P1,P3-bis(5'-adenosyl)-triphosphate adenylohydrolase (EC 3.6.1.29), encoded by LOC100635362.
- H(+) + ATP + IDP <=> ITP(3-) + ADP in the intracellular. ATP:IDP phosphotransferase (EC 2.7.4.6), encoded by LOC100635383 or LOC100637474 or LOC100639531 or LOC100641985.
- H2O + ITP(3-) <=> H(+) + phosphate + IDP in the intracellular. ITP phosphohydrolase (EC 3.1.3.2, 3.6.1.15, 3.6.1.28, 3.6.1.3, 3.6.1.5, 3.6.1.6, 3.6.1.9, 3.6.4.1, 3.6.4.13, 3.6.4.2, 3.6.4.8, 3.6.4.9, 3.6.5.3, 3.6.5.6), encoded by LOC100640703.